XMP biosynthesis via de novo pathway in Pseudomonas xionganensis

Class: Purine metabolism. Proteins placed by automatic annotation (unreviewed entries).

Sub-pathway: XMP from IMP
Step 1 of 1: IMP dehydrogenase (EC 1.1.1.205). Genes: guaB (GJV18_07495, A0A6I4KU23)
  IMP + NAD(+) + H2O = XMP + NADH + H(+) [RHEA:11708]
